Bacterial secretion system - Sphaerochaeta pleomorpha
KEGG pathway sgp03070
Organism: Sphaerochaeta pleomorpha (Prokaryotes > Bacteria > Spirochaetota > Sphaerochaeta)
Derived from the reference map by orthology, which does not show that the pathway is active here.
Class: Environmental Information Processing > Membrane transport

Gram-negative bacteria secrete a wide range of proteins whose functions include biogenesis of organelles, such as pilli and flagella, nutrient acquisition, virulence, and efflux of drugs and other toxins. Six distinct secretion systems have been shown to mediate protein export through the inner and outer membranes of Gram-negative bacteria. These pathways are highly conserved throughout the Gram-negative bacterial species. In Gram-positive bacteria, secreted proteins are commonly translocated across the single membrane by the Sec pathway or the two-arginine (Tat) pathway.

Genes:
SpiGrapes_2300: outer membrane protein [K12340]
SpiGrapes_2084: protein-export membrane protein, SecD/SecF family [K03072]
SpiGrapes_2085: protein-export membrane protein, SecD/SecF family [K03074]
SpiGrapes_2122: preprotein translocase, SecE subunit [K03073]
SpiGrapes_0361: protein translocase, SecG subunit [K03075]
SpiGrapes_2154: preprotein translocase, SecY subunit [K03076]
SpiGrapes_2083: preprotein translocase, YajC subunit [K03210]
SpiGrapes_1915: membrane protein insertase, YidC/Oxa1 family, N-terminal domain protein [K03217]
SpiGrapes_0561: preprotein translocase, SecA subunit [K03070; EC 7.4.2.8]
SpiGrapes_0462: signal recognition particle-docking protein FtsY [K03110]
SpiGrapes_0500: signal recognition particle protein [K03106; EC 3.6.5.4]
